Cytoskeleton organisation > microtubular network > Kinesin microtubule-based motor protein activities > motor protein (Kinesin-10)
Spirodela polyrhiza, MapMan bin assignment (PLAZA 5.0)

Identifier: 20.1.3.9
Parent bin: Cytoskeleton organisation > microtubular network > Kinesin microtubule-based motor protein activities

Genes assigned to this bin (3):
- Spipo17G0048500
- Spipo29G0024600
- Spipo16G0050000
